Pathway: Streptomycin biosynthesis - Paraburkholderia xenovorans LB400
KEGG pathway bxb00521
Organism: Paraburkholderia xenovorans LB400 (Prokaryotes > Bacteria > Betaproteobacteria > Paraburkholderia)
Derived from the reference map by orthology, which does not show that the pathway is active here.
Class: Metabolism > Biosynthesis of other secondary metabolites

Streptomycin is an aminocyclitol-aminoglycoside antibiotic produced by Streptomyces griseus. Streptomycin consists of aminocyclitol (streptidine), 6-deoxyhexose (streptose), and N-methyl-L-glucosamine moieties, which are formed by independent biosynthetic pathways. All of the moieties are derived from D-glucose. The streptidine moiety is synthesized via myo-inositol, which is then oxidized at C-1 and transaminated to give scyllo-inosamine. After phosphorylation, the compound is transamidinated by arginine. The same procedure is repeated at the C-3 position. The streptose moiety is made from D-glucose via a dTDP-glucose pathway. The exact biosynthetic route for the N-methyl-L-glucosamine moiety is unknown, though the biosynthetic gene cluster have been proposed.

dTDP-L-Rha biosynthesis, Glc-1P => dTDP-L-Rha (module M00793, complete in this genome)
1. D-Glucose 1-phosphate => dTDP-glucose. dTTP + D-Glucose 1-phosphate <=> Diphosphate + dTDP-glucose (R02328, EC 2.7.7.24). Catalysed by glucose-1-phosphate thymidylyltransferase: rfbA (DR64_1478), rfbA (DR64_7023), rfbA (DR64_1413).
2. dTDP-glucose => dTDP-4-oxo-6-deoxy-D-glucose. dTDP-glucose <=> dTDP-4-oxo-6-deoxy-D-glucose + H2O (R06513, EC 4.2.1.46). Catalysed by dTDP-glucose 4,6-dehydratase: rfbB (DR64_1480), rfbB (DR64_7022), rfbB (DR64_1414).
3. dTDP-4-oxo-6-deoxy-D-glucose <=> dTDP-4-dehydro-beta-L-rhamnose (R06514, EC 5.1.3.13). Catalysed by dTDP-4-dehydrorhamnose 3,5-epimerase: rfbC (DR64_1477), rfbC (DR64_7041), rfbC (DR64_661), rfbC (DR64_8708).
4. dTDP-4-dehydro-beta-L-rhamnose => dTDP-L-rhamnose. dTDP-L-rhamnose + NADP+ <=> dTDP-4-dehydro-beta-L-rhamnose + NADPH + H+ (R02777, EC 1.1.1.133). Catalysed by dTDP-4-dehydrorhamnose reductase: rfbD (DR64_1479), mat2B (DR64_858).

Further reactions
- D-Glucose 1-phosphate <=> D-Glucose 6-phosphate (R08639, EC 5.4.2.2). Catalysed by phosphoglucomutase: pgm (DR64_6826), pgm (DR64_7902); phosphomannomutase / phosphoglucomutase: DR64_1393.
- 1D-myo-Inositol 3-phosphate => myo-Inositol. 1D-myo-Inositol 3-phosphate + H2O <=> myo-Inositol + Orthophosphate (R01187, EC 3.1.3.25). Catalysed by myo-inositol-1(or 4)-monophosphatase: DR64_3777.
- myo-Inositol => 2,4,6/3,5-Pentahydroxycyclohexanone. myo-Inositol + NAD+ <=> 2,4,6/3,5-Pentahydroxycyclohexanone + NADH + H+ (R01183, EC 1.1.1.18). Catalysed by myo-inositol 2-dehydrogenase / D-chiro-inositol 1-dehydrogenase: DR64_3492, DR64_3493.
- D-Glucose => D-Glucose 6-phosphate. ATP + D-Glucose <=> ADP + D-Glucose 6-phosphate (R00299, EC 2.7.1.2). Catalysed by glucokinase: glk (DR64_1155).

Compounds on the reference map, across all species
D-Glucose; D-Glucose 6-phosphate; D-Glucose 1-phosphate; myo-Inositol; Streptomycin; dTDP-4-dehydro-beta-L-rhamnose; 2,4,6/3,5-Pentahydroxycyclohexanone; dTDP-glucose; Streptidine 6-phosphate; Streptomycin 6-phosphate; 1-Amino-1-deoxy-scyllo-inositol; Dihydrostreptomycin 6-phosphate; 1-Amino-1-deoxy-scyllo-inositol 4-phosphate; 1-Guanidino-1-deoxy-scyllo-inositol 4-phosphate; 1D-1-Guanidino-3-amino-1,3-dideoxy-scyllo-inositol; dTDP-L-rhamnose; dTDP-L-dihydrostreptose; 1D-myo-Inositol 3-phosphate; 1-Guanidino-1-deoxy-scyllo-inositol; 1D-1-Guanidino-1-deoxy-3-dehydro-scyllo-inositol; O-(1->4)-alpha-L-Dihydrostreptosyl-streptidine 6-phosphate; NDP-N-methyl-L-glucosamine; N1-Amidinostreptamine 6-phosphate; dTDP-4-oxo-6-deoxy-D-glucose

Modules complete in this genome
- dTDP-L-Rha biosynthesis, Glc-1P => dTDP-L-Rha (M00793)

Related pathways
- Polyketide sugar unit biosynthesis
